Fatty Acid Degradation in Novosphingobium subterraneum DSM 12447
Subsystem of EMBL GEMs Novosphingobium subterraneum DSM 12447, a genome-scale metabolic model of Novosphingobium subterraneum DSM 12447. It holds 3 reactions and 6 genes.
The model file names no subsystems; reactions are grouped by the subsystem or pathway that their identifiers have in BiGG, VMH, KEGG or MetaCyc, so a group may be only a fragment of its pathway.

- Crotonoyl-CoA + H+ + Nicotinamide adenine dinucleotide - reduced => Butanoyl-CoA + Nicotinamide adenine dinucleotide in the cytosol. Acyl-CoA dehydrogenase (butanoyl-CoA) (EC 1.3.99.2), encoded by WP_039334552.1 or WP_039337694.1 or WP_039337729.1.
- H+ + Trans-Hex-2-enoyl-CoA + Nicotinamide adenine dinucleotide - reduced => Hexanoyl-CoA (n-C6:0CoA) + Nicotinamide adenine dinucleotide in the cytosol. Acyl-CoA dehydrogenase (hexanoyl-CoA) (EC 1.3.1.44), encoded by WP_039337694.1 or WP_039337729.1.
- ATP + Coenzyme A + Tetradecanoate (n-C14:0) => AMP + Diphosphate + Tetradecanoyl-CoA (n-C14:0CoA) in the cytosol. Fatty acid  CoA ligase  tetradecanoate, encoded by WP_039331832.1 or WP_039333869.1 or WP_052242398.1.

Genes: WP_039334552.1, WP_039337694.1, WP_039337729.1, WP_039331832.1, WP_039333869.1, WP_052242398.1